Ascorbate and aldarate metabolism - Microbacterium foliorum
KEGG pathway mfol00053
Organism: Microbacterium foliorum (Prokaryotes > Bacteria > Actinomycetota > Microbacterium)
The steps and any description are KEGG's general ones. This genome's genes are matched to them by orthology.
Class: Metabolism > Carbohydrate metabolism

Reactions:
* UDP-glucose => UDP-glucuronate. UDP-glucose + H2O + 2 NAD+ <=> UDP-glucuronate + 2 NADH + 2 H+ (R00286, EC 1.1.1.22). Catalysed by UDPglucose 6-dehydrogenase: DXT68_06970.
* L-Ribulose 5-phosphate <=> D-Xylulose 5-phosphate (R05850, EC 5.1.3.4). Catalysed by L-ribulose-5-phosphate 4-epimerase: DXT68_14805.
* L-Galactose => L-Galactono-1,4-lactone. L-Galactose + NAD+ <=> L-Galactono-1,4-lactone + NADH + H+ (R07675, EC 1.1.1.122). Catalysed by D-threo-aldose 1-dehydrogenase: DXT68_15035.
* D-Glucuronolactone <=> D-Glucarate. D-Glucuronolactone + NAD+ + 2 H2O <=> D-Glucarate + NADH + H+ (R02957, EC 1.2.1.3). Catalysed by aldehyde dehydrogenase (NAD+): DXT68_10170.
* 5-Dehydro-4-deoxy-D-glucarate <=> 2,5-Dioxopentanoate. 5-Dehydro-4-deoxy-D-glucarate <=> 2,5-Dioxopentanoate + H2O + CO2 (R02279, EC 4.2.1.41). Catalysed by 5-dehydro-4-deoxyglucarate dehydratase: DXT68_03115.
* 2,5-Dioxopentanoate <=> 2-Oxoglutarate. 2,5-Dioxopentanoate + NADP+ + H2O <=> 2-Oxoglutarate + NADPH + H+ (R00264, EC 1.2.1.3). Catalysed by aldehyde dehydrogenase (NAD+): DXT68_10170.
